Murein Recycling in Enterococcus devriesei DSM 22802
Subsystem of EMBL GEMs Enterococcus devriesei DSM 22802, a genome-scale metabolic model of Enterococcus devriesei DSM 22802. It holds 9 reactions and 4 genes.
The model file names no subsystems; reactions are grouped by the subsystem or pathway that their identifiers have in BiGG, VMH, KEGG or MetaCyc, so a group may be only a fragment of its pathway.

1. Murein L,D-endopeptidase (murein5px3p) (periplasm)
   H2O + Two disacharide linked murein units, pentapeptide corsslinked tripeptide (A2pm->A2pm) (middle of chain) → Two linked disacharide pentapeptide and tripeptide murein units (uncrosslinked, middle of chain)  (periplasm)
   Genes: yfmF or sppA or ACWOEV_RS14880

2. Murein lytic transglycosylase (murein4p3p) (periplasm)
   Two linked disacharide tetrapeptide and tripeptide murein units (uncrosslinked, middle of chain) → N-Acetyl-D-glucosamine(anhydrous)N-Acetylmuramyl-tripeptide + N-Acetyl-D-glucosamine(anhydrous)N-Acetylmuramyl-tetrapeptide  (periplasm)

3. GlcNAc-anhMurNAc tripeptide transport in via proton symport (periplasm)
   N-Acetyl-D-glucosamine(anhydrous)N-Acetylmuramyl-tripeptide [periplasm] + H+ [periplasm] → N-Acetyl-D-glucosamine(anhydrous)N-Acetylmuramyl-tripeptide [cytosol] + H+ [cytosol]

4. N-Acetyl-D-glucosamine(anhydrous)N-Acetylmuramyl-tripeptide beta -1,4-N-acetylglucosaminidase
   N-Acetyl-D-glucosamine(anhydrous)N-Acetylmuramyl-tripeptide + H2O → N-Acetyl-D-glucosamine + 1,6-anhydrous-N-Acetylmuramyl-tripeptide  (cytosol)
   Genes: WP_071861027.1

5. N-acetylglucosamine kinase, EC 2.7.1.59
   N-Acetyl-D-glucosamine + ATP → N-Acetyl-D-glucosamine 6-phosphate + ADP + H+  (cytosol)

6. Anhydrous-N-Acetylmuramyl-tripeptide amidase
   1,6-anhydrous-N-Acetylmuramyl-tripeptide + H2O → L-alanine-D-glutamate-meso-2,6-diaminoheptanedioate + 1,6-anhydrous-N-Acetylmuramate  (cytosol)

7. UDP-N-acetylmuramate:L-alanyl-gamma-D-glutamyl-meso-diaminopimelate ligase
   L-alanine-D-glutamate-meso-2,6-diaminoheptanedioate + ATP + UDP-N-acetylmuramate → ADP + H+ + Phosphate + UDP-N-acetylmuramoyl-L-alanyl-D-gamma-glutamyl-meso-2,6-diaminopimelate  (cytosol)

8. 1,6-anhydrous-N-Acetylmuramate kinase
   1,6-anhydrous-N-Acetylmuramate + ATP + H2O → N-acetylmuramate 6-phosphate + ADP + H+  (cytosol)

9. N-Acetyl-D-glucosamine(anhydrous)N-Acetylmuramyl-tetrapeptide amidase (periplasm)
   N-Acetyl-D-glucosamine(anhydrous)N-Acetylmuramyl-tetrapeptide + H2O → L-alanine-D-glutamate-meso-2,6-diaminoheptanedioate-D-alanine + N-Acetyl-D-glucosamine(anhydrous)N-Acetylmuramic acid  (periplasm)

Genes: WP_071861027.1, yfmF, sppA, ACWOEV_RS14880